Trehalose biosynthesis in Gordonia lacunae

Class: Glycan biosynthesis. Proteins placed by automatic annotation (unreviewed entries).

Member: trehalose-phosphatase (EC 3.1.3.12). Genes: CA982_02585 (A0A243QFV5)
  alpha,alpha-trehalose 6-phosphate + H2O = alpha,alpha-trehalose + phosphate [RHEA:23420]
Other members. Genes: CA982_09005 (A0A243QEP8)
